Tetrahydrofolate biosynthesis in Acinetobacter parvus DSM 16617 = CIP 108168

Class: Cofactor biosynthesis. Proteins placed by automatic annotation (unreviewed entries).

Sub-pathway: 2-amino-4-hydroxy-6-hydroxymethyl-7,8-dihydropteridine diphosphate from 7,8-dihydroneopterin triphosphate
Step 3 of 4: dihydroneopterin aldolase (EC 4.1.2.25). Genes: F988_00485 (N8QES5)
  7,8-dihydroneopterin = 6-hydroxymethyl-7,8-dihydropterin + glycolaldehyde [RHEA:10540]

Sub-pathway: 7,8-dihydrofolate from 2-amino-4-hydroxy-6-hydroxymethyl-7,8-dihydropteridine diphosphate and 4-aminobenzoate
Step 1 of 2: dihydropteroate synthase (EC 2.5.1.15). Genes: F988_01995 (N8RK89)
  (7,8-dihydropterin-6-yl)methyl diphosphate + 4-aminobenzoate = 7,8-dihydropteroate + diphosphate [RHEA:19949]
Step 2 of 2: tetrahydrofolate synthase (EC 6.3.2.17); dihydrofolate synthase (EC 6.3.2.12). Genes: F988_02293 (N8RJT4)
  (6S)-5,6,7,8-tetrahydrofolyl-(gamma-L-Glu)(n) + L-glutamate + ATP = (6S)-5,6,7,8-tetrahydrofolyl-(gamma-L-Glu)(n+1) + ADP + phosphate + H(+) [RHEA:10580]
  7,8-dihydropteroate + L-glutamate + ATP = 7,8-dihydrofolate + ADP + phosphate + H(+) [RHEA:23584]
  (6R)-5,10-methylenetetrahydrofolyl-(gamma-L-Glu)(n) + L-glutamate + ATP = (6R)-5,10-methylenetetrahydrofolyl-(gamma-L-Glu)(n+1) + ADP + phosphate + H(+) [RHEA:51912]
  10-formyltetrahydrofolyl-(gamma-L-Glu)(n) + L-glutamate + ATP = 10-formyltetrahydrofolyl-(gamma-L-Glu)(n+1) + ADP + phosphate + H(+) [RHEA:51904]

Sub-pathway: 5,6,7,8-tetrahydrofolate from 7,8-dihydrofolate
Step 1 of 1: dihydrofolate reductase (EC 1.5.1.3). Genes: F988_00161 (N8RQF9)
  (6S)-5,6,7,8-tetrahydrofolate + NADP(+) = 7,8-dihydrofolate + NADPH + H(+) [RHEA:15009]

Not placed at a step:
Other members. Genes: F988_01179 (N8QCS3), F988_00484 (N8QFB9)
